Organism: Arabidopsis thaliana

Receptors in cell-cell communication lists:
- ALA1 (Phospholipid-transporting ATPase 1): listed by PlantPhoneDB; from STRING

Ligand: AT3G28200